Nucleotide salvage pathway in Paenibacillus antibioticophila GD11
Subsystem of AGORA2 Paenibacillus antibioticophila GD11, a genome-scale metabolic model of Paenibacillus antibioticophila GD11, version 2.01. It holds 4 reactions and 4 genes.
Reactions are grouped by the subsystem they have in other AGORA2 strains.

reaction | equation | compartment | EC | gene rule | PMID
Adenine Phosphoribosyltransferase | Adenine + 5-Phospho-alpha-D-ribose 1-diphosphate -> AMP + Diphosphate | cytoplasm | 2.4.2.7, 2.4.2.8 | TX85_RS13730 | -
Guanine Phosphoribosyltransferase | Guanine + 5-Phospho-alpha-D-ribose 1-diphosphate -> GMP + Diphosphate | cytoplasm | 2.4.2.22, 2.4.2.7, 2.4.2.8 | TX85_RS24685 | -
Hypoxanthine Phosphoribosyltransferase (Hypoxanthine) | Hypoxanthine + 5-Phospho-alpha-D-ribose 1-diphosphate -> IMP + Diphosphate | cytoplasm | 2.4.2.8 | TX85_RS24685 | -
uracil phosphoribosyltransferase | 5-Phospho-alpha-D-ribose 1-diphosphate + uracil -> Diphosphate + UMP | cytoplasm | 2.4.2.9 | TX85_RS11620 and (TX85_RS17920 or TX85_RS11620) | -

Genes: TX85_RS13730, TX85_RS24685, TX85_RS11620, TX85_RS17920